MapMan bin: Amino acid metabolism > biosynthesis > shikimate family
Species: Calamus simplicifolius
Database: MapMan bin assignment (PLAZA 5.0)
Identifier: 4.1.5
Parent bin: Amino acid metabolism > biosynthesis
Child terms with annotated genes: Amino acid metabolism > biosynthesis > shikimate family > shikimate pathway (23); Amino acid metabolism > biosynthesis > shikimate family > phenylalanine and tyrosine (28); Amino acid metabolism > biosynthesis > shikimate family > tryptophan (15)

Amino acid metabolism > biosynthesis > shikimate family > shikimate pathway (23):
CALSI_Maker00009935, CALSI_Maker00045590, CALSI_Maker00049436, CALSI_Maker00044804, CALSI_Maker00021058, CALSI_Maker00039051, CALSI_Maker00045080, CALSI_Maker00014265, CALSI_Maker00043099, CALSI_Maker00049018, CALSI_Maker00018345, CALSI_Maker00017782, CALSI_Maker00003066, CALSI_Maker00014900, CALSI_Maker00024715, CALSI_Maker00039956, CALSI_Maker00013814, CALSI_Maker00009896, CALSI_Maker00026279, CALSI_Maker00043089, CALSI_Maker00025827, CALSI_Maker00027456, CALSI_Maker00034101

Amino acid metabolism > biosynthesis > shikimate family > phenylalanine and tyrosine (28):
CALSI_Maker00002961, CALSI_Maker00014463, CALSI_Maker00012562, CALSI_Maker00005201, CALSI_Maker00045733, CALSI_Maker00006361, CALSI_Maker00042471, CALSI_Maker00005190, CALSI_Maker00045280, CALSI_Maker00010744, CALSI_Maker00005761, CALSI_Maker00044525, CALSI_Maker00045167, CALSI_Maker00012052, CALSI_Maker00003407, CALSI_Maker00028394, CALSI_Maker00007635, CALSI_Maker00043715, CALSI_Maker00010621, CALSI_Maker00045164, CALSI_Maker00026559, CALSI_Maker00041181, CALSI_Maker00030313, CALSI_Maker00012561, CALSI_Maker00021932,
CALSI_Maker00049799, CALSI_Maker00006351, CALSI_Maker00016592

Amino acid metabolism > biosynthesis > shikimate family > tryptophan (15):
CALSI_Maker00045375 CALSI_Maker00044136 CALSI_Maker00023973 CALSI_Maker00039646 CALSI_Maker00031873 CALSI_Maker00033091 CALSI_Maker00031875 CALSI_Maker00047735 CALSI_Maker00025976 CALSI_Maker00042541 CALSI_Maker00023972 CALSI_Maker00042505 CALSI_Maker00010760 CALSI_Maker00023977 CALSI_Maker00049798
